Organism: Rhodoferax lacus. Proteins placed by automatic annotation (unreviewed entries).

Member: phosphogluconate dehydratase (EC 4.2.1.12). Genes: edd (DIC66_05565, A0A3E1RG10)
  6-phospho-D-gluconate = 2-dehydro-3-deoxy-6-phospho-D-gluconate + H2O [RHEA:17277]

Pathway: Entner-Doudoroff pathway (carbohydrate metabolism) in Rhodoferax lacus.
